Tryptophan metabolism in Photobacterium phosphoreum
Subsystem of Photobacterium_phosphoreum_MAG_03_testmultiplegenomes (TheMEMOLab/SalmonMicrobialGenomeAtlas_SMGA), a genome-scale metabolic model of Photobacterium phosphoreum. It holds 9 reactions and 12 genes.

- 2 Acetyl-CoA <-> Acetoacetyl-CoA + CoA in the cytosol. Acetyl Coenzyme A C-Acetyltransferase (EC 2.3.1.9), encoded by Photobacterium_phosphoreum_MAG_03__testmultiplegenomes.RAST.CDS.1708 or (Photobacterium_phosphoreum_MAG_03__testmultiplegenomes.RAST.CDS.361 or Photobacterium_phosphoreum_MAG_03__testmultiplegenomes.RAST.CDS.360 or Photobacterium_phosphoreum_MAG_03__testmultiplegenomes.RAST.CDS.1708 or Photobacterium_phosphoreum_MAG_03__testmultiplegenomes.RAST.CDS.3329 or Photobacterium_phosphoreum_MAG_03__testmultiplegenomes.RAST.CDS.1865).
- chorismate + L-glutamine -> anthranilate + L-glutamate + H+ + Pyruvate in the cytosol. anthranilate synthase (EC 4.1.3.27), encoded by (Photobacterium_phosphoreum_MAG_03__testmultiplegenomes.RAST.CDS.553 or Photobacterium_phosphoreum_MAG_03__testmultiplegenomes.RAST.CDS.3522) and Photobacterium_phosphoreum_MAG_03__testmultiplegenomes.RAST.CDS.3521.
- anthranilate + 5-Phospho-alpha-D-ribose 1-diphosphate -> Diphosphate + N-(5-Phospho-D-ribosyl)anthranilate in the cytosol. anthranilate phosphoribosyltransferase (EC 2.4.2.18), encoded by Photobacterium_phosphoreum_MAG_03__testmultiplegenomes.RAST.CDS.3520.
- N-(5-Phospho-D-ribosyl)anthranilate <-> 1-(2-Carboxyphenylamino)-1-deoxy-D-ribulose 5-phosphate in the cytosol. phosphoribosylanthranilate isomerase (EC 5.3.1.24), encoded by Photobacterium_phosphoreum_MAG_03__testmultiplegenomes.RAST.CDS.3519.
- 1-(2-Carboxyphenylamino)-1-deoxy-D-ribulose 5-phosphate + H+ -> C-(3-Indolyl)-glycerol 3-phosphate + CO2 + H2O in the cytosol. indole-3-glycerol-phosphate synthase (EC 4.1.1.48), encoded by Photobacterium_phosphoreum_MAG_03__testmultiplegenomes.RAST.CDS.3519.
- C-(3-Indolyl)-glycerol 3-phosphate + L-serine -> Glyceraldehyde 3-phosphate + H2O + L-tryptophan in the cytosol. tryptophan synthase (indoleglycerol phosphate) (EC 4.2.1.20), encoded by Photobacterium_phosphoreum_MAG_03__testmultiplegenomes.RAST.CDS.3518 and Photobacterium_phosphoreum_MAG_03__testmultiplegenomes.RAST.CDS.3517.
- C-(3-Indolyl)-glycerol 3-phosphate <-> Glyceraldehyde 3-phosphate + Indole in the cytosol. (1S,2R)-1-C-(indol-3-yl)glycerol 3-phosphate, encoded by Photobacterium_phosphoreum_MAG_03__testmultiplegenomes.RAST.CDS.3517 and Photobacterium_phosphoreum_MAG_03__testmultiplegenomes.RAST.CDS.3518.
- Indole + L-serine -> H2O + L-tryptophan in the cytosol. tryptophan synthase (indole) (EC 4.2.1.122, 4.2.1.20), encoded by Photobacterium_phosphoreum_MAG_03__testmultiplegenomes.RAST.CDS.3517 and Photobacterium_phosphoreum_MAG_03__testmultiplegenomes.RAST.CDS.3518.
- chorismate + Ammonium -> anthranilate + H2O + H+ + Pyruvate in the cytosol. anthranilate synthase 2 (EC 4.1.3.27), encoded by Photobacterium_phosphoreum_MAG_03__testmultiplegenomes.RAST.CDS.3521 and (Photobacterium_phosphoreum_MAG_03__testmultiplegenomes.RAST.CDS.553 or Photobacterium_phosphoreum_MAG_03__testmultiplegenomes.RAST.CDS.3522).